Vesicle trafficking > ER export trafficking > Coat protein II (COPII) coatomer machinery > coat protein complex > scaffolding component Sec13
Durio zibethinus, MapMan bin assignment (PLAZA 5.0)

Identifier: 22.1.1.1.1
Parent bin: Vesicle trafficking > ER export trafficking > Coat protein II (COPII) coatomer machinery > coat protein complex

Genes assigned to this bin (3):
- Duzib147G0368
- Duzib264G0854
- Duzib268G0655
